Aminobenzoate degradation - Parasynechococcus marenigrum
KEGG pathway syw00627
Organism: Parasynechococcus marenigrum (Prokaryotes > Bacteria > Cyanobacteriota > Parasynechococcus)
The steps and any description are KEGG's general ones. This genome's genes are matched to them by orthology.
Class: Metabolism > Xenobiotics biodegradation and metabolism

[Reactions]
Benzoyl phosphate => Benzoate. Benzoyl phosphate + H2O <=> Benzoate + Orthophosphate (R01421, EC 3.6.1.7). Catalysed by acylphosphatase: SYNW0747.
Phenol => 4-Hydroxybenzoate. 4-Hydroxybenzoate <=> Phenol + CO2 (R01238, EC 4.1.1.61). Catalysed by flavin prenyltransferase: ubiX (SYNW1201).
Benzonitrile => Benzoate. Benzonitrile + 2 H2O <=> Benzoate + Ammonia (R05591, EC 3.5.5.1). Catalysed by nitrilase: SYNW1425.
